Base excision repair - Actinomadura parvosata subsp. kistnae
KEGG pathway noa03410
Organism: Actinomadura parvosata subsp. kistnae (Prokaryotes > Bacteria > Actinomycetota > Nonomuraea)
The steps and any description are KEGG's general ones. This genome's genes are matched to them by orthology.
Only part of this genome's gene assignments is listed here.
Class: Genetic Information Processing > Replication and repair

[Genes]
BKM31_55275: exodeoxyribonuclease III [K01142; EC 3.1.11.2]
BKM31_28630: endonuclease IV [K01151; EC 3.1.21.2]
BKM31_46155: deoxyribonuclease IV [K01151; EC 3.1.21.2]
BKM31_51915: 3-methyladenine DNA glycosylase [K01246; EC 3.2.2.20]
BKM31_56500: hypothetical protein [K01247; EC 3.2.2.21]
BKM31_49680: DNA ligase (NAD(+)) LigA [K01972; EC 6.5.1.2]
BKM31_53305: DNA ligase (NAD(+)) LigA [K01972; EC 6.5.1.2]
BKM31_47215: adenine glycosylase [K03575; EC 3.2.2.31]
BKM31_36675: uracil-DNA glycosylase [K03648; EC 3.2.2.27]
BKM31_00800: mismatch-specific DNA-glycosylase [K03649; EC 3.2.2.28]
BKM31_05180: 3-methyladenine DNA glycosylase [K03652; EC 3.2.2.21]
BKM31_33830: DNA glycosylase [K05522; EC 3.2.2.-, 4.2.99.18]
BKM31_55150: formamidopyrimidine-DNA glycolase [K05522; EC 3.2.2.-, 4.2.99.18]
BKM31_45055: endonuclease VIII [K10563; EC 3.2.2.23, 4.2.99.18]
BKM31_53765: DNA-formamidopyrimidine glycosylase [K10563; EC 3.2.2.23, 4.2.99.18]
BKM31_43585: endonuclease III [K10773; EC 3.2.2.-, 4.2.99.18]
BKM31_39155: AraC family transcriptional regulator [K13529; EC 3.2.2.21]
BKM31_40915: uracil-DNA glycosylase [K21929; EC 3.2.2.27]
BKM31_51005: uracil-DNA glycosylase [K21929; EC 3.2.2.27]
